# Pentose phosphate pathway - Myxococcus sp. MxC21-1
KEGG pathway myx00030
Organism: Myxococcus sp. MxC21-1 (Prokaryotes > Bacteria > Myxococcota > Myxococcus)
The steps and any description are KEGG's general ones. This genome's genes are matched to them by orthology.
Class: Metabolism > Carbohydrate metabolism

The pentose phosphate pathway is a process of glucose turnover that produces NADPH as reducing equivalents and pentoses as essential parts of nucleotides. There are two different phases in the pathway. One is irreversible oxidative phase in which glucose-6P is converted to ribulose-5P by oxidative decarboxylation, and NADPH is generated. The other is reversible non-oxidative phase in which phosphorylated sugars are interconverted to generate xylulose-5P, ribulose-5P, and ribose-5P. Phosphoribosyl pyrophosphate (PRPP) formed from ribose-5P is an activated compound used in the biosynthesis of histidine and purine/pyrimidine nucleotides. This pathway map also shows the Entner-Doudoroff pathway where 6-P-gluconate is dehydrated and then cleaved into pyruvate and glyceraldehyde-3P.

Pentose phosphate pathway, non-oxidative phase, fructose-6P => ribose-5P (module M00007, complete in this genome):
Step 1: D-Fructose 6-phosphate + D-Glyceraldehyde 3-phosphate <=> D-Erythrose 4-phosphate + D-Xylulose 5-phosphate (R01067, EC 2.2.1.1). Catalysed by transketolase: tkt (QEG98_41160).
Step 2: D-Erythrose 4-phosphate + D-Fructose 6-phosphate <=> Sedoheptulose 7-phosphate + D-Glyceraldehyde 3-phosphate. Sedoheptulose 7-phosphate + D-Glyceraldehyde 3-phosphate <=> D-Erythrose 4-phosphate + D-Fructose 6-phosphate (R08575, EC 2.2.1.2). Catalysed by transaldolase: fsa (QEG98_32550).
Step 3: Sedoheptulose 7-phosphate + D-Glyceraldehyde 3-phosphate <=> D-Ribose 5-phosphate + D-Xylulose 5-phosphate (R01641, EC 2.2.1.1). Catalysed by transketolase: tkt.
Step 4: D-Xylulose 5-phosphate <=> D-Ribulose 5-phosphate. D-Ribulose 5-phosphate <=> D-Xylulose 5-phosphate (R01529, EC 5.1.3.1). Catalysed by ribulose-phosphate 3-epimerase: rpe (QEG98_35195).
Step 5: D-Ribulose 5-phosphate <=> D-Ribose 5-phosphate. D-Ribose 5-phosphate <=> D-Ribulose 5-phosphate (R01056, EC 5.3.1.6). Catalysed by ribose 5-phosphate isomerase A: rpiA (QEG98_30135); ribose 5-phosphate isomerase B: rpiB (QEG98_25740).

Pentose phosphate pathway (Pentose phosphate cycle) (module M00004, partly present):
Step 1: beta-D-Glucose 6-phosphate => D-Glucono-1,5-lactone 6-phosphate. beta-D-Glucose 6-phosphate + NADP+ <=> D-Glucono-1,5-lactone 6-phosphate + NADPH + H+ (R02736, EC 1.1.1.363, 1.1.1.49). Catalysed by glucose-6-phosphate 1-dehydrogenase: zwf (QEG98_05495). Alternatively: beta-D-Glucose 6-phosphate + NAD+ <=> D-Glucono-1,5-lactone 6-phosphate + NADH + H+ (R10907, EC 1.1.1.363). Catalysed by glucose-6-phosphate 1-dehydrogenase: zwf.
Step 2: D-Glucono-1,5-lactone 6-phosphate => 6-Phospho-D-gluconate. Reaction R02035. No gene is listed for this step.
Step 3: 6-Phospho-D-gluconate => D-Ribulose 5-phosphate. 6-Phospho-D-gluconate + NADP+ <=> D-Ribulose 5-phosphate + CO2 + NADPH + H+ (R01528, EC 1.1.1.44). Catalysed by 6-phosphogluconate dehydrogenase: gndA (QEG98_05485). Alternatively: 6-Phospho-D-gluconate + NAD+ <=> D-Ribulose 5-phosphate + CO2 + NADH + H+ (R10221, EC 1.1.1.343). Catalysed by 6-phosphogluconate dehydrogenase: gndA.
Step 4: D-Ribulose 5-phosphate <=> D-Xylulose 5-phosphate. Reaction R01529 (rpe), as in step 4 of module M00007.
Step 5: From the product of step 3: D-Ribulose 5-phosphate <=> D-Ribose 5-phosphate. Reaction R01056 (rpiA, rpiB), as in step 5 of module M00007.
Step 6: D-Ribose 5-phosphate + D-Xylulose 5-phosphate <=> Sedoheptulose 7-phosphate + D-Glyceraldehyde 3-phosphate. Reaction R01641 (tkt), as in step 3 of module M00007.
Step 7: Sedoheptulose 7-phosphate + D-Glyceraldehyde 3-phosphate <=> D-Erythrose 4-phosphate + D-Fructose 6-phosphate. Reaction R08575 (fsa), as in step 2 of module M00007.
Step 8: D-Erythrose 4-phosphate + D-Xylulose 5-phosphate <=> D-Fructose 6-phosphate + D-Glyceraldehyde 3-phosphate. Reaction R01067 (tkt), as in step 1 of module M00007.
Step 9: D-Fructose 6-phosphate <=> alpha-D-Glucose 6-phosphate. alpha-D-Glucose 6-phosphate <=> D-Fructose 6-phosphate (R13199, EC 5.3.1.9). Catalysed by glucose-6-phosphate isomerase: QEG98_38585.
Step 10: alpha-D-Glucose 6-phosphate <=> beta-D-Glucose 6-phosphate (R02739, EC 5.3.1.9). Catalysed by glucose-6-phosphate isomerase: QEG98_38585.

Further reactions:
D-Fructose 6-phosphate => D-Fructose 1,6-bisphosphate. ATP + D-Fructose 6-phosphate <=> ADP + D-Fructose 1,6-bisphosphate (R00756, EC 2.7.1.11). Catalysed by 6-phosphofructokinase 2: QEG98_12530; ATP-dependent phosphofructokinase / diphosphate-dependent phosphofructokinase: QEG98_21430, QEG98_35600.
D-Fructose 1,6-bisphosphate <=> D-Glyceraldehyde 3-phosphate. D-Fructose 1,6-bisphosphate <=> Glycerone phosphate + D-Glyceraldehyde 3-phosphate (R01068, EC 4.1.2.13). Catalysed by fructose-bisphosphate aldolase, class I: QEG98_19995.
D-Ribose 5-phosphate <=> 5-Phospho-alpha-D-ribose 1-diphosphate. ATP + D-Ribose 5-phosphate <=> AMP + 5-Phospho-alpha-D-ribose 1-diphosphate (R01049, EC 2.7.6.1). Catalysed by ribose-phosphate pyrophosphokinase: QEG98_27535.
D-Fructose 6-phosphate <=> D-Fructose 1,6-bisphosphate. Diphosphate + D-Fructose 6-phosphate <=> Orthophosphate + D-Fructose 1,6-bisphosphate (R00764, EC 2.7.1.90). Catalysed by ATP-dependent phosphofructokinase / diphosphate-dependent phosphofructokinase: QEG98_21430, QEG98_35600.
alpha-D-Glucose 6-phosphate <=> beta-D-Fructose 6-phosphate (R02740, EC 5.3.1.9). Catalysed by glucose-6-phosphate isomerase: QEG98_38585.
D-Gluconic acid => 6-Phospho-D-gluconate. ATP + D-Gluconic acid <=> ADP + 6-Phospho-D-gluconate (R01737, EC 2.7.1.12). Catalysed by gluconokinase: QEG98_03615.
D-Gluconic acid => 2-Keto-D-gluconic acid. D-Gluconic acid + FAD <=> 2-Keto-D-gluconic acid + FADH2 (R01741, EC 1.1.99.3). Catalysed by gluconate 2-dehydrogenase gamma chain: QEG98_07430.
alpha-D-Ribose 1-phosphate <=> D-Ribose 5-phosphate (R01057, EC 5.4.2.2). Catalysed by phosphoglucomutase: pgm (QEG98_26560); phosphomannomutase / phosphoglucomutase: QEG98_36280.
2-Deoxy-D-ribose 5-phosphate <=> D-Glyceraldehyde 3-phosphate. 2-Deoxy-D-ribose 5-phosphate <=> D-Glyceraldehyde 3-phosphate + Acetaldehyde (R01066, EC 4.1.2.4). Catalysed by deoxyribose-phosphate aldolase: deoC (QEG98_31390).

Other genes on the map:
QEG98_00205: glucose 1-dehydrogenase [K22969; EC 1.1.1.47]
QEG98_34635: glucose 1-dehydrogenase [K22969; EC 1.1.1.47]

Compounds on the reference map, across all species:
Pyruvate; D-Glucose; D-Fructose 6-phosphate; D-Ribose 5-phosphate; D-Glyceraldehyde 3-phosphate; 5-Phospho-alpha-D-ribose 1-diphosphate; D-Ribose; 3-Phospho-D-glycerate; D-Glucono-1,5-lactone; D-Ribulose 5-phosphate; 2-Dehydro-3-deoxy-D-gluconate; beta-D-Glucose; D-Xylulose 5-phosphate; D-Gluconic acid; D-Glycerate; D-Erythrose 4-phosphate; 6-Phospho-D-gluconate; D-Fructose 1,6-bisphosphate; D-Glyceraldehyde; alpha-D-Ribose 1-phosphate; 2-Phospho-D-glycerate; alpha-D-Glucose 6-phosphate; 2-Deoxy-D-ribose 1-phosphate; 2-Deoxy-D-ribose 5-phosphate; D-Ribose 1,5-bisphosphate; beta-D-Glucose 6-phosphate; D-Ribulose 1,5-bisphosphate; 6-Phospho-2-dehydro-D-gluconate; D-Glucono-1,5-lactone 6-phosphate; Deoxyribose; Sedoheptulose; 2-Amino-2-deoxy-D-gluconate; 2-Dehydro-3-deoxy-6-phospho-D-gluconate; Sedoheptulose 7-phosphate; D-arabino-Hex-3-ulose 6-phosphate; 2-Keto-D-gluconic acid; D-Glucosaminate-6-phosphate

Modules complete in this genome:
PRPP biosynthesis, ribose-5P => PRPP (M00005)
Pentose phosphate pathway, non-oxidative phase, fructose-6P => ribose-5P (M00007)

Related pathways:
Glycolysis / Gluconeogenesis; Pentose and glucuronate interconversions; Galactose metabolism; Purine metabolism; Pyrimidine metabolism; Histidine metabolism; Glyoxylate and dicarboxylate metabolism; Vitamin B6 metabolism
